Cytoskeleton organisation > microtubular network > Kinesin microtubule-based motor protein activities > motor protein (Kinesin-14)
Physcomitrium patens, MapMan bin assignment (PLAZA 5.0)

Identifier: 20.1.3.12
Parent bin: Cytoskeleton organisation > microtubular network > Kinesin microtubule-based motor protein activities

Genes assigned to this bin (15):
- LOC112277705 (kinesin-like protein KIN-14C)
- LOC112277046 (uncharacterized LOC112277046)
- LOC112285227 (kinesin-like protein KIN-14N)
- LOC112273018 (uncharacterized LOC112273018)
- LOC112289062 (kinesin-like protein KIN-14N)
- LOC112276324 (kinesin-like protein KIN-14I)
- KAC1
- LOC112291328 (kinesin-like protein KIN-14C)
- LOC112294475 (kinesin-like protein KIN-14C)
- LOC112288028 (kinesin-like protein KIN-14O)
- Pp3c24_19380
- LOC112286727 (kinesin-like protein KIN-14I)
- LOC112288189 (kinesin-like protein KIN-14I)
- LOC112281002 (kinesin-like protein KIN-14B)
- LOC112292888 (kinesin-like protein KIN-14I)
